C5-branched dibasic acid metabolism in Ictalurus punctatus
Subsystem of 7998 (GEMsforTrophicLevels), a genome-scale metabolic model of Ictalurus punctatus. It holds 8 reactions and 3 genes.

- (3S)-citramalyl-CoA ⇌ H2O + itaconyl-CoA in the mitochondria. HMR_8664 (EC 4.2.1.56), no gene assigned.
- CoA + GTP + itaconate ⇌ GDP + itaconyl-CoA + Pi in the mitochondria. HMR_8662 (EC 6.2.1.5), encoded by (ENSIPUG00000015947 and ENSIPUG00000022597) or (ENSIPUG00000015947 and ENSIPUG00000019521).
- ADP + itaconyl-CoA + Pi ⇌ ATP + CoA + itaconate in the mitochondria. HMR_8663 (EC 6.2.1.5), encoded by (ENSIPUG00000015947 and ENSIPUG00000022597) or (ENSIPUG00000015947 and ENSIPUG00000019521).
- (3S)-citramalyl-CoA ⇌ H2O + mesaconyl-CoA in the mitochondria. HMR_8665 (EC 4.2.1.56), no gene assigned.
- ADP + mesaconyl-CoA + Pi ⇌ ATP + CoA + mesaconate in the mitochondria. HMR_8667 (EC 6.2.1.5), encoded by (ENSIPUG00000015947 and ENSIPUG00000022597) or (ENSIPUG00000015947 and ENSIPUG00000019521).
- CoA + GTP + mesaconate ⇌ GDP + mesaconyl-CoA + Pi in the mitochondria. HMR_8668 (EC 6.2.1.5), encoded by (ENSIPUG00000015947 and ENSIPUG00000022597) or (ENSIPUG00000015947 and ENSIPUG00000019521).
- H2O + mesaconyl-CoA → acetyl-CoA + pyruvate in the mitochondria. HMR_8669, no gene assigned.
- (3S)-citramalyl-CoA → acetyl-CoA + pyruvate in the mitochondria. HMR_8666 (EC 4.1.3.25), no gene assigned.